Organism: Cucumis sativus L.
Source: MapMan bin assignment (PLAZA 5.0)

Genes assigned to this bin (1):
- CsaV3_2G011270

MapMan bin: Protein modification > ADP-ribosylation > poly(ADP-ribose) glycohydrolase (PARG)
Identifier: 18.5.2
Parent bin: Protein modification > ADP-ribosylation
